MapMan bin: Protein homeostasis > protein quality control > ribosome-associated chaperone activities > NAC chaperone heterodimer
Species: Olea europaea
Database: MapMan bin assignment (PLAZA 5.0)
Identifier: 19.1.2.1
Parent bin: Protein homeostasis > protein quality control > ribosome-associated chaperone activities
Child terms with annotated genes: Protein homeostasis > protein quality control > ribosome-associated chaperone activities > NAC chaperone heterodimer > subunit alpha (4); Protein homeostasis > protein quality control > ribosome-associated chaperone activities > NAC chaperone heterodimer > subunit beta (8)

Protein homeostasis > protein quality control > ribosome-associated chaperone activities > NAC chaperone heterodimer > subunit alpha (4):
Oeu037979.1 Oeu049002.1 Oeu060766.2 Oeu061037.1

Protein homeostasis > protein quality control > ribosome-associated chaperone activities > NAC chaperone heterodimer > subunit beta (8):
- Oeu048514.1
- Oeu004246.1
- Oeu048516.1
- Oeu050135.1
- Oeu037823.1
- Oeu048513.1
- Oeu033662.1
- Oeu042291.3
